Organism: Lentibacter algarum. Proteins placed by automatic annotation (unreviewed entries).

Sub-pathway: (S)-dihydroorotate from bicarbonate
Step 1 of 3: carbamoyl-phosphate synthase (glutamine-hydrolyzing) (EC 6.3.5.5); glutaminase (EC 3.5.1.2). Genes: carA (SAMN05444486_101718, A0A1H3HXX7)
  hydrogencarbonate + L-glutamine + 2 ATP + H2O = carbamoyl phosphate + L-glutamate + 2 ADP + phosphate + 2 H(+) [RHEA:18633]
  L-glutamine + H2O = L-glutamate + NH4(+) [RHEA:15889]
Step 1 of 3: carbamoyl-phosphate synthase (glutamine-hydrolyzing) (EC 6.3.5.5); carbamoyl-phosphate synthase (ammonia) (EC 6.3.4.16). Genes: carB (SAMN05444486_10185, A0A1H3GXL3)
  hydrogencarbonate + L-glutamine + 2 ATP + H2O = carbamoyl phosphate + L-glutamate + 2 ADP + phosphate + 2 H(+) [RHEA:18633]
  hydrogencarbonate + NH4(+) + 2 ATP = carbamoyl phosphate + 2 ADP + phosphate + 2 H(+) [RHEA:18029]
Step 2 of 3: aspartate carbamoyltransferase (EC 2.1.3.2). Genes: pyrB (SAMN05444486_101446, A0A1H3HHN9)
  carbamoyl phosphate + L-aspartate = N-carbamoyl-L-aspartate + phosphate + H(+) [RHEA:20013]
Step 3 of 3: dihydroorotase (EC 3.5.2.3). Genes: pyrC (SAMN05444486_102553, A0A1H3KHZ5)
  (S)-dihydroorotate + H2O = N-carbamoyl-L-aspartate + H(+) [RHEA:24296]

Sub-pathway: orotate from (S)-dihydroorotate (quinone route)
Step 1 of 1: dihydroorotate dehydrogenase (quinone) (EC 1.3.5.2). Genes: pyrD (SAMN05444486_101235, A0A1H3H5R3)
  (S)-dihydroorotate + a quinone = orotate + a quinol [RHEA:30187]

Sub-pathway: UMP from orotate
Step 1 of 2: orotate phosphoribosyltransferase (EC 2.4.2.10). Genes: pyrE (SAMN05444486_102552, A0A1H3KHY9)
  orotidine 5'-phosphate + diphosphate = orotate + 5-phospho-alpha-D-ribose 1-diphosphate [RHEA:10380]
Step 2 of 2: orotidine-5'-phosphate decarboxylase (EC 4.1.1.23). Genes: pyrF (SAMN05444486_103272, A0A1H3LYU2)
  orotidine 5'-phosphate + H(+) = UMP + CO2 [RHEA:11596]

Pathway: UMP biosynthesis via de novo pathway (pyrimidine metabolism) in Lentibacter algarum.
